L-methionine biosynthesis via de novo pathway in Hyphomicrobium denitrificans 1NES1

Class: Amino-acid biosynthesis. Proteins placed by automatic annotation (unreviewed entries).

Sub-pathway: L-homocysteine from O-succinyl-L-homoserine
Step 1 of 1. Genes: metZ (HYPDE_22658, N0AZY0)
  O-succinyl-L-homoserine + hydrogen sulfide = L-homocysteine + succinate [RHEA:27826]

Sub-pathway: L-homoserine from L-aspartate
Step 1 of 3: aspartate kinase (EC 2.7.2.4). Genes: HYPDE_41713 (N0BIR9)
  L-aspartate + ATP = 4-phospho-L-aspartate + ADP [RHEA:23776]
Step 2 of 3: aspartate-semialdehyde dehydrogenase (EC 1.2.1.11). Genes: asd (HYPDE_39968, N0BBM0)
  L-aspartate 4-semialdehyde + phosphate + NADP(+) = 4-phospho-L-aspartate + NADPH + H(+) [RHEA:24284]

Sub-pathway: L-methionine from L-homocysteine (MetE route)
Step 1 of 1: 5-methyltetrahydropteroyltriglutamate--homocysteine S-methyltransferase (EC 2.1.1.14). Genes: metE (HYPDE_23323, N0B726)
  5-methyltetrahydropteroyltri-L-glutamate + L-homocysteine = tetrahydropteroyltri-L-glutamate + L-methionine [RHEA:21196]

Sub-pathway: L-methionine from L-homocysteine (MetH route)
Step 1 of 1: methionine synthase (EC 2.1.1.13). Genes: HYPDE_30828 (N0BCJ3)
  (6S)-5-methyl-5,6,7,8-tetrahydrofolate + L-homocysteine = (6S)-5,6,7,8-tetrahydrofolate + L-methionine [RHEA:11172]

Sub-pathway: O-acetyl-L-homoserine from L-homoserine
Step 1 of 1: homoserine O-acetyltransferase (EC 2.3.1.31). Genes: metXA (HYPDE_37583, N0B840)
  L-homoserine + acetyl-CoA = O-acetyl-L-homoserine + CoA [RHEA:13701]

Not placed at a step:
Other members. Genes: HYPDE_29868 (N0B3T6)
